Organism: Anaerospora hongkongensis. Proteins placed by automatic annotation (unreviewed entries).

Sub-pathway: CMP-3-deoxy-D-manno-octulosonate from 3-deoxy-D-manno-octulosonate and CTP
Step 1 of 1: 3-deoxy-manno-octulosonate cytidylyltransferase (EC 2.7.7.38). Genes: kdsB (EV210_11911, A0A4R1PQY9)
  3-deoxy-alpha-D-manno-oct-2-ulosonate + CTP = CMP-3-deoxy-beta-D-manno-octulosonate + diphosphate [RHEA:23448]

Pathway: CMP-3-deoxy-D-manno-octulosonate biosynthesis (nucleotide-sugar biosynthesis) in Anaerospora hongkongensis.
